Cellular respiration > glycolysis > cytosolic glycolysis > fructose-bisphosphate aldolase (FBA)
Arabidopsis thaliana, MapMan bin assignment (MapMan store resource 532)

Identifier: 2.1.1.2
Parent bin: Cellular respiration > glycolysis > cytosolic glycolysis

Genes assigned to this bin (5):
FBA4, FBA5, FBA6, FBA7, FBA8
